Organism: Ceyx cyanopectus. Proteins placed by automatic annotation (unreviewed entries).

Member: phosphatidylinositol N-acetylglucosaminyltransferase (EC 2.4.1.198). Genes: Piga (CEYCYA_R03585, A0A7L4NCN4)
  a 1,2-diacyl-sn-glycero-3-phospho-(1D-myo-inositol) + UDP-N-acetyl-alpha-D-glucosamine = a 6-(N-acetyl-alpha-D-glucosaminyl)-1-(1,2-diacyl-sn-glycero-3-phospho)-1D-myo-inositol + UDP + H(+) [RHEA:14789]
Other members. Genes: Pigp (CEYCYA_R10064, A0A7L4MX02), Pigw (CEYCYA_R08329, A0A7L4N183), Pigk (CEYCYA_R03665, A0A7L4N288), Pigu (CEYCYA_R04251, A0A7L4N513), Pigx (CEYCYA_R05701, A0A7L4N971), Pigg (CEYCYA_R10164, A0A7L4NBT9), Pigs (CEYCYA_R03944, A0A7L4NCU2), Pigo (CEYCYA_R07236, A0A7L4NE16), Pigm (CEYCYA_R07008, A0A7L4NFC1), Pigh (CEYCYA_R04522, A0A7L4NFZ9), Pigf (CEYCYA_R01923, A0A7L4NLR1), Pigl (CEYCYA_R04056, A0A7L4NPJ3), Pigc (CEYCYA_R11247, A0A7L4NRQ1)

Pathway: glycosylphosphatidylinositol-anchor biosynthesis (glycolipid biosynthesis) in Ceyx cyanopectus.
